# Protein translocation > mitochondrion > outer mitochondrion membrane TOM translocation system > component Tom22

Organism: Utricularia gibba
Source: MapMan bin assignment (PLAZA 5.0)

Genes assigned to this bin (2):
- unitig_52.g17406
- unitig_0.g2245

Identifier: 23.2.1.4
Parent bin: Protein translocation > mitochondrion > outer mitochondrion membrane TOM translocation system
